One subsystem of EMBL GEMs Andreesenia angusta DSM 1989, a genome-scale metabolic model of Andreesenia angusta DSM 1989: 58 reactions and 16 genes.
The model file names no subsystems; reactions are grouped by the subsystem or pathway that their identifiers have in BiGG, VMH, KEGG or MetaCyc, so a group may be only a fragment of its pathway.

- 1,2-Diacyl-sn-glycerol (didodecanoyl, n-C12:0) [periplasm] => 1,2-Diacyl-sn-glycerol (didodecanoyl, n-C12:0) [cytosol]. 1,2 diacylglycerol transport via flipping (periplasm to cytoplasm, n-C12:0), no gene assigned.
- 1,2-Diacyl-sn-glycerol (ditetradecanoyl, n-C14:0) [periplasm] => 1,2-Diacyl-sn-glycerol (ditetradecanoyl, n-C14:0) [cytosol]. 1,2 diacylglycerol transport via flipping (periplasm to cytoplasm, n-C14:0), no gene assigned.
- 1,2-Diacyl-sn-glycerol (dihexadecanoyl, n-C16:0) [periplasm] => 1,2-Diacyl-sn-glycerol (dihexadecanoyl, n-C16:0) [cytosol]. 1,2 diacylglycerol transport via flipping (periplasm to cytoplasm, n-C16:0), no gene assigned.
- 1,2-Diacyl-sn-glycerol (dihexadec-9-enoyl, n-C16:1) [periplasm] => 1,2-Diacyl-sn-glycerol (dihexadec-9-enoyl, n-C16:1) [cytosol]. 1,2 diacylglycerol transport via flipping (periplasm to cytoplasm, n-C16:1), no gene assigned.
- 1,2-Diacyl-sn-glycerol (dioctadecanoyl, n-C18:0) [periplasm] => 1,2-Diacyl-sn-glycerol (dioctadecanoyl, n-C18:0) [cytosol]. 1,2 diacylglycerol transport via flipping (periplasm to cytoplasm, n-C18:0), no gene assigned.
- 1,2-Diacyl-sn-glycerol (dioctadec-11-enoyl, n-C18:1) [periplasm] => 1,2-Diacyl-sn-glycerol (dioctadec-11-enoyl, n-C18:1) [cytosol]. 1,2 diacylglycerol transport via flipping (periplasm to cytoplasm, n-C18:1), no gene assigned.
- 2-Acyl-sn-glycero-3-phosphoethanolamine (n-C14:1) [periplasm] => 2-Acyl-sn-glycero-3-phosphoethanolamine (n-C14:1) [cytosol]. 2-Acyl-sn-glycero-3-phosphoethanolamine (n-C14:1) transporter via facilitated diffusion (periplasm), no gene assigned.
- 2-Acyl-sn-glycero-3-phosphoglycerol (n-C16:0) [periplasm] => 2-Acyl-sn-glycero-3-phosphoglycerol (n-C16:0) [cytosol]. 2-Acyl-sn-glycero-3-phosphoglycerol (n-C16:0) transporter via facilitated diffusion (periplasm), no gene assigned.
- 2-Acyl-sn-glycero-3-phosphoglycerol (n-C16:1) [periplasm] => 2-Acyl-sn-glycero-3-phosphoglycerol (n-C16:1) [cytosol]. 2-Acyl-sn-glycero-3-phosphoglycerol (n-C16:1) transporter via facilitated diffusion (periplasm), no gene assigned.
- H+ [periplasm] + 4-Hydroxyphenylacetate [periplasm] => H+ [cytosol] + 4-Hydroxyphenylacetate [cytosol]. 4 hydroxyphenylacetate transport in via proton symport periplasm, encoded by WP_071060889.1.
- Adenine [periplasm] + H+ [periplasm] <=> Adenine [cytosol] + H+ [cytosol]. Adenine transport via proton symport (reversible) (periplasm), encoded by WP_071064321.1 or WP_084655838.1.
- L-Alanine [periplasm] + Sodium [periplasm] => L-Alanine [cytosol] + Sodium [cytosol]. L-alanine transport in via sodium symport (periplasm), encoded by WP_071064197.1.
- Arsenite [cytosol] + Sodium [periplasm] => Sodium [cytosol] + Arsenite [periplasm]. Arsenite transporter via sodium antiport (periplasm), encoded by WP_071060709.1.
- H+ [periplasm] + Butanol [periplasm] <=> H+ [cytosol] + Butanol [cytosol]. Butanol transport via proton symport (periplasm), no gene assigned.
- ATP [cytosol] + H2O [cytosol] + Calcium [periplasm] => ADP [cytosol] + Calcium [cytosol] + H+ [cytosol] + Phosphate [cytosol]. Calcium transport via ABC system (periplasm) (EC 3.6.3.8), encoded by WP_071060979.1.
- CO2 [periplasm] <=> CO2 [cytosol]. CO2 transporter via diffusion (periplasm), spontaneous (no gene).
- GTP [cytosol] + H2O [cytosol] + Fe2+ [periplasm] => Fe2+ [cytosol] + GDP [cytosol] + H+ [cytosol] + Phosphate [cytosol]. Iron (II) transport via ABC system (GTP) (periplasm), encoded by WP_071060897.1.
- GTP [cytosol] + H2O [cytosol] + Fe3+ [periplasm] => Fe3+ [cytosol] + GDP [cytosol] + H+ [cytosol] + Phosphate [cytosol]. Iron (III) transport via ABC system (GTP) (periplasm), encoded by WP_071060897.1.
- Glycerol [cytosol] <=> Glycerol [periplasm]. Glycerol transport via channel (periplasm), spontaneous (no gene).
- Glycine [periplasm] + Sodium [periplasm] => Glycine [cytosol] + Sodium [cytosol]. Glycine transport in via sodium symport (periplasm), encoded by WP_071064197.1.
- Guanine [periplasm] + H+ [periplasm] => Guanine [cytosol] + H+ [cytosol]. Guanine transport in via proton symport (periplasm), encoded by WP_071064321.1.
- H2O [periplasm] <=> H2O [cytosol]. H2O transport via diffusion (periplasm), spontaneous (no gene).
- H+ [periplasm] + Hypoxanthine [periplasm] => H+ [cytosol] + Hypoxanthine [cytosol]. Hypoxanthine transport in via proton symport (periplasm), encoded by WP_071064321.1.
- L-alanine-L-glutamate [periplasm] + H+ [periplasm] => L-alanine-L-glutamate [cytosol] + H+ [cytosol]. L-alanyl-L-glutamate transport in via proton symport (periplasm), no gene assigned.
- Methanol [periplasm] <=> Methanol [cytosol]. Methanol reversible transport via diffusion (periplasm), spontaneous (no gene).
- ATP [cytosol] + H2O [cytosol] + Methanesulfonate [periplasm] => ADP [cytosol] + H+ [cytosol] + Methanesulfonate [cytosol] + Phosphate [cytosol]. Methanesulfonate transport via ABC system (periplasm), encoded by WP_071064268.1 and WP_071064270.1 and WP_071064272.1.
- Nickel [cytosol] + H+ [periplasm] + Potassium [periplasm] => H+ [cytosol] + Potassium [cytosol] + Nickel [periplasm]. Nickel transport out via antiport (periplasm), no gene assigned.
- H+ [periplasm] + Nitrate [periplasm] => H+ [cytosol] + Nitrate [cytosol]. Nitrate transport in via proton symport (periplasm), no gene assigned.
- ATP [cytosol] + H2O [cytosol] + 1,2-didodecanoyl-sn-glycerol 3-phosphate [cytosol] => ADP [cytosol] + H+ [cytosol] + Phosphate [cytosol] + 1,2-didodecanoyl-sn-glycerol 3-phosphate [periplasm]. Phosphatidate transport via ABC system (n-C12:0, periplasm), encoded by WP_071063901.1.
- ATP [cytosol] + H2O [cytosol] + 1,2-ditetradecanoyl-sn-glycerol 3-phosphate [cytosol] => ADP [cytosol] + H+ [cytosol] + Phosphate [cytosol] + 1,2-ditetradecanoyl-sn-glycerol 3-phosphate [periplasm]. Phosphatidate transport via ABC system (n-C14:0, periplasm), encoded by WP_071063901.1.
- ATP [cytosol] + H2O [cytosol] + 1,2-dihexadecanoyl-sn-glycerol 3-phosphate [cytosol] => ADP [cytosol] + H+ [cytosol] + Phosphate [cytosol] + 1,2-dihexadecanoyl-sn-glycerol 3-phosphate [periplasm]. Phosphatidate transport via ABC system (n-C16:0, periplasm), encoded by WP_071063901.1.
- ATP [cytosol] + H2O [cytosol] + 1,2-dihexadec-9-enoyl-sn-glycerol 3-phosphate [cytosol] => ADP [cytosol] + H+ [cytosol] + Phosphate [cytosol] + 1,2-dihexadec-9-enoyl-sn-glycerol 3-phosphate [periplasm]. Phosphatidate transport via ABC system (n-C16:1, periplasm), encoded by WP_071063901.1.
- ATP [cytosol] + H2O [cytosol] + 1,2-dioctadecanoyl-sn-glycerol 3-phosphate [cytosol] => ADP [cytosol] + H+ [cytosol] + Phosphate [cytosol] + 1,2-dioctadecanoyl-sn-glycerol 3-phosphate [periplasm]. Phosphatidate transport via ABC system (n-C18:0, periplasm), encoded by WP_071063901.1.
- ATP [cytosol] + H2O [cytosol] + 1,2-dioctadec-11-enoyl-sn-glycerol 3-phosphate [cytosol] => ADP [cytosol] + H+ [cytosol] + Phosphate [cytosol] + 1,2-dioctadec-11-enoyl-sn-glycerol 3-phosphate [periplasm]. Phosphatidate transport via ABC system (n-C18:1, periplasm), encoded by WP_071063901.1.
- ATP [cytosol] + H2O [cytosol] + Phosphatidylethanolamine (didodecanoyl, n-C12:0) [cytosol] => ADP [cytosol] + H+ [cytosol] + Phosphate [cytosol] + Phosphatidylethanolamine (didodecanoyl, n-C12:0) [periplasm]. Phosphatidylethanolamine transport via ABC system (n-C12:0, periplasm), encoded by WP_071063901.1.
- ATP [cytosol] + H2O [cytosol] + Phosphatidylethanolamine (ditetradecanoyl, n-C14:0) [cytosol] => ADP [cytosol] + H+ [cytosol] + Phosphate [cytosol] + Phosphatidylethanolamine (ditetradecanoyl, n-C14:0) [periplasm]. Phosphatidylethanolamine transport via ABC system (n-C14:0, periplasm), encoded by WP_071063901.1.
- ATP [cytosol] + H2O [cytosol] + Phosphatidylethanolamine (ditetradec-7-enoyl, n-C14:1) [cytosol] => ADP [cytosol] + H+ [cytosol] + Phosphate [cytosol] + Phosphatidylethanolamine (ditetradec-7-enoyl, n-C14:1) [periplasm]. Phosphatidylethanolamine transport via ABC system (n-C14:1, periplasm), encoded by WP_071063901.1.
- ATP [cytosol] + H2O [cytosol] + Phosphatidylethanolamine (dihexadecanoyl, n-C16:0) [cytosol] => ADP [cytosol] + H+ [cytosol] + Phosphate [cytosol] + Phosphatidylethanolamine (dihexadecanoyl, n-C16:0) [periplasm]. Phosphatidylethanolamine transport via ABC system (n-C16:0, periplasm), encoded by WP_071063901.1.
- ATP [cytosol] + H2O [cytosol] + Phosphatidylethanolamine (dioctadecanoyl, n-C18:0) [cytosol] => ADP [cytosol] + H+ [cytosol] + Phosphate [cytosol] + Phosphatidylethanolamine (dioctadecanoyl, n-C18:0) [periplasm]. Phosphatidylethanolamine transport via ABC system (n-C18:0, periplasm), encoded by WP_071063901.1.
- ATP [cytosol] + H2O [cytosol] + Phosphatidylethanolamine (dioctadec-11-enoyl, n-C18:1) [cytosol] => ADP [cytosol] + H+ [cytosol] + Phosphate [cytosol] + Phosphatidylethanolamine (dioctadec-11-enoyl, n-C18:1) [periplasm]. Phosphatidylethanolamine transport via ABC system (n-C18:1, periplasm), encoded by WP_071063901.1.
- ATP [cytosol] + H2O [cytosol] + Phosphatidylglycerol (didodecanoyl, n-C12:0) [cytosol] => ADP [cytosol] + H+ [cytosol] + Phosphate [cytosol] + Phosphatidylglycerol (didodecanoyl, n-C12:0) [periplasm]. Phosphatidylglycerol transport via ABC system (n-C12:0, periplasm), encoded by WP_071063901.1.
- ATP [cytosol] + H2O [cytosol] + Phosphatidylglycerol (ditetradecanoyl, n-C14:0) [cytosol] => ADP [cytosol] + H+ [cytosol] + Phosphate [cytosol] + Phosphatidylglycerol (ditetradecanoyl, n-C14:0) [periplasm]. Phosphatidylglycerol transport via ABC system (n-C14:0, periplasm), encoded by WP_071063901.1.
- ATP [cytosol] + H2O [cytosol] + Phosphatidylglycerol (dihexadecanoyl, n-C16:0) [cytosol] => ADP [cytosol] + H+ [cytosol] + Phosphate [cytosol] + Phosphatidylglycerol (dihexadecanoyl, n-C16:0) [periplasm]. Phosphatidylglycerol transport via ABC system (n-C16:0, periplasm), encoded by WP_071063901.1.
- ATP [cytosol] + H2O [cytosol] + Phosphatidylglycerol (dihexadec-9-enoyl, n-C16:1) [cytosol] => ADP [cytosol] + H+ [cytosol] + Phosphate [cytosol] + Phosphatidylglycerol (dihexadec-9-enoyl, n-C16:1) [periplasm]. Phosphatidylglycerol transport via ABC system (n-C16:1, periplasm), encoded by WP_071063901.1.
- ATP [cytosol] + H2O [cytosol] + Phosphatidylglycerol (dioctadecanoyl, n-C18:0) [cytosol] => ADP [cytosol] + H+ [cytosol] + Phosphate [cytosol] + Phosphatidylglycerol (dioctadecanoyl, n-C18:0) [periplasm]. Phosphatidylglycerol transport via ABC system (n-C18:0, periplasm), encoded by WP_071063901.1.
- ATP [cytosol] + H2O [cytosol] + Phosphatidylglycerol (dioctadec-11-enoyl, n-C18:1) [cytosol] => ADP [cytosol] + H+ [cytosol] + Phosphate [cytosol] + Phosphatidylglycerol (dioctadec-11-enoyl, n-C18:1) [periplasm]. Phosphatidylglycerol transport via ABC system (n-C18:1, periplasm), encoded by WP_071063901.1.
- ATP [cytosol] + H2O [cytosol] + Phosphatidylglycerophosphate (didodecanoyl, n-C12:0) [cytosol] => ADP [cytosol] + H+ [cytosol] + Phosphate [cytosol] + Phosphatidylglycerophosphate (didodecanoyl, n-C12:0) [periplasm]. Phosphatidylglycerophosphate transport via ABC system (n-C12:0, periplasm), encoded by WP_071063901.1.
- ATP [cytosol] + H2O [cytosol] + Phosphatidylglycerophosphate (ditetradecanoyl, n-C14:0) [cytosol] => ADP [cytosol] + H+ [cytosol] + Phosphate [cytosol] + Phosphatidylglycerophosphate (ditetradecanoyl, n-C14:0) [periplasm]. Phosphatidylglycerophosphate transport via ABC system (n-C14:0, periplasm), encoded by WP_071063901.1.
- ATP [cytosol] + H2O [cytosol] + Phosphatidylglycerophosphate (dihexadecanoyl, n-C16:0) [cytosol] => ADP [cytosol] + H+ [cytosol] + Phosphate [cytosol] + Phosphatidylglycerophosphate (dihexadecanoyl, n-C16:0) [periplasm]. Phosphatidylglycerophosphate transport via ABC system (n-C16:0, periplasm), encoded by WP_071063901.1.
- ATP [cytosol] + H2O [cytosol] + Phosphatidylglycerophosphate (dioctadecanoyl, n-C18:0) [cytosol] => ADP [cytosol] + H+ [cytosol] + Phosphate [cytosol] + Phosphatidylglycerophosphate (dioctadecanoyl, n-C18:0) [periplasm]. Phosphatidylglycerophosphate transport via ABC system (n-C18:0, periplasm), encoded by WP_071063901.1.
- ATP [cytosol] + H2O [cytosol] + Phosphatidylglycerophosphate (dioctadec-11-enoyl, n-C18:1) [cytosol] => ADP [cytosol] + H+ [cytosol] + Phosphate [cytosol] + Phosphatidylglycerophosphate (dioctadec-11-enoyl, n-C18:1) [periplasm]. Phosphatidylglycerophosphate transport via ABC system (n-C18:1, periplasm), encoded by WP_071063901.1.
- ATP [cytosol] + H2O [cytosol] + Protoheme [cytosol] => ADP [cytosol] + H+ [cytosol] + Phosphate [cytosol] + Protoheme [periplasm]. Protoheme transport via ABC system (periplasm) (EC 3.6.3.41), encoded by WP_071062601.1 and WP_071062604.1 and WP_097678057.1.
- Sodium [periplasm] + Propionate (n-C3:0) [periplasm] => Sodium [cytosol] + Propionate (n-C3:0) [cytosol]. Na+/Propionate symporter (periplasm), no gene assigned.
- H+ [periplasm] + 4-Hydroxybenzoate [periplasm] <=> 4-Hydroxybenzoate [cytosol] + H+ [cytosol]. UHBZ1t LPAREN pp RPAREN, no gene assigned.
- H+ [periplasm] + Xanthine [periplasm] => H+ [cytosol] + Xanthine [cytosol]. Xanthine transport in via proton symport (periplasm), encoded by WP_071063172.1.
- Xanthine [periplasm] <=> Xanthine [cytosol]. Xanthine reversible transport (periplasm), no gene assigned.
- H+ [periplasm] + Arsenate [periplasm] <=> Arsenate [cytosol] + H+ [cytosol]. Arsenate reversible transport via symport (periplasm), encoded by WP_071060657.1.
- Arsenate [cytosol] + Sodium [periplasm] => Sodium [cytosol] + Arsenate [periplasm]. Arsenate transporter via sodium antiport (periplasm), encoded by WP_071060709.1.

Subsystem: Transport, Inner Membrane